Glycine biosynthesis in Amycolatopsis australiensis

Class: Amino-acid biosynthesis. Proteins placed by automatic annotation (unreviewed entries).

Sub-pathway: glycine from L-serine
Step 1 of 1: glycine hydroxymethyltransferase (EC 2.1.2.1). Genes: glyA (SAMN04489730_1806, A0A1K1QHW8), glyA (SAMN04489730_3005, A0A1K1RD62), glyA (SAMN04489730_7988, A0A1K1T626)
  (6R)-5,10-methylene-5,6,7,8-tetrahydrofolate + glycine + H2O = (6S)-5,6,7,8-tetrahydrofolate + L-serine [RHEA:15481]
